LPS lipid A biosynthesis in Staphylococcus pseudintermedius

Class: Bacterial outer membrane biogenesis. Proteins placed by automatic annotation (unreviewed entries).

Member: UDP-N-acetylglucosamine diphosphorylase (EC 2.7.7.23); glucosamine-1-phosphate N-acetyltransferase (EC 2.3.1.157). Genes: glmU (EGV54_11865, A0A8H9BWI5)
  N-acetyl-alpha-D-glucosamine 1-phosphate + UTP + H(+) = UDP-N-acetyl-alpha-D-glucosamine + diphosphate [RHEA:13509]
  alpha-D-glucosamine 1-phosphate + acetyl-CoA = N-acetyl-alpha-D-glucosamine 1-phosphate + CoA + H(+) [RHEA:13725]
